Organism: Flavobacterium laiguense. Proteins placed by automatic annotation (unreviewed entries).

Sub-pathway: L-histidine from 5-phospho-alpha-D-ribose 1-diphosphate
Step 1 of 9: ATP phosphoribosyltransferase (EC 2.4.2.17). Genes: hisG (DB891_10115, A0A2U1JVI9)
  1-(5-phospho-beta-D-ribosyl)-ATP + diphosphate = 5-phospho-alpha-D-ribose 1-diphosphate + ATP [RHEA:18473]
Step 3 of 9: phosphoribosyl-AMP cyclohydrolase (EC 3.5.4.19); phosphoribosyl-ATP diphosphatase (EC 3.6.1.31). Genes: hisI (DB891_10080, A0A2U1JVK4)
  1-(5-phospho-beta-D-ribosyl)-5'-AMP + H2O = 1-(5-phospho-beta-D-ribosyl)-5-[(5-phospho-beta-D-ribosylamino)methylideneamino]imidazole-4-carboxamide [RHEA:20049]
  1-(5-phospho-beta-D-ribosyl)-ATP + H2O = 1-(5-phospho-beta-D-ribosyl)-5'-AMP + diphosphate + H(+) [RHEA:22828]
Step 4 of 9: 1-(5-phosphoribosyl)-5-[(5-phosphoribosylamino)methylideneamino]imidazole-4-carboxamide isomerase (EC 5.3.1.16). Genes: hisA (DB891_10090, A0A2U1JUV9)
  1-(5-phospho-beta-D-ribosyl)-5-[(5-phospho-beta-D-ribosylamino)methylideneamino]imidazole-4-carboxamide = 5-[(5-phospho-1-deoxy-D-ribulos-1-ylimino)methylamino]-1-(5-phospho-beta-D-ribosyl)imidazole-4-carboxamide [RHEA:15469]
Step 5 of 9: imidazole glycerol-phosphate synthase (EC 4.3.2.10). Genes: hisF (DB891_10085, A0A2U1JUV7)
  5-[(5-phospho-1-deoxy-D-ribulos-1-ylimino)methylamino]-1-(5-phospho-beta-D-ribosyl)imidazole-4-carboxamide + L-glutamine = D-erythro-1-(imidazol-4-yl)glycerol 3-phosphate + 5-amino-1-(5-phospho-beta-D-ribosyl)imidazole-4-carboxamide + L-glutamate + H(+) [RHEA:24793]
Step 5 of 9: imidazole glycerol-phosphate synthase (EC 4.3.2.10); glutaminase (EC 3.5.1.2). Genes: hisH (DB891_10095, A0A2U1JV18)
  5-[(5-phospho-1-deoxy-D-ribulos-1-ylimino)methylamino]-1-(5-phospho-beta-D-ribosyl)imidazole-4-carboxamide + L-glutamine = D-erythro-1-(imidazol-4-yl)glycerol 3-phosphate + 5-amino-1-(5-phospho-beta-D-ribosyl)imidazole-4-carboxamide + L-glutamate + H(+) [RHEA:24793]
  L-glutamine + H2O = L-glutamate + NH4(+) [RHEA:15889]
Step 6 of 9: imidazoleglycerol-phosphate dehydratase (EC 4.2.1.19); histidinol-phosphatase (EC 3.1.3.15). Genes: hisB (DB891_10100, A0A2U1JVZ2)
  D-erythro-1-(imidazol-4-yl)glycerol 3-phosphate = 3-(imidazol-4-yl)-2-oxopropyl phosphate + H2O [RHEA:11040]
  L-histidinol phosphate + H2O = L-histidinol + phosphate [RHEA:14465]
Step 7 of 9: histidinol-phosphate transaminase (EC 2.6.1.9). Genes: hisC (DB891_10105, A0A2U1JV36)
  L-histidinol phosphate + 2-oxoglutarate = 3-(imidazol-4-yl)-2-oxopropyl phosphate + L-glutamate [RHEA:23744]
Step 9 of 9: histidinol dehydrogenase (EC 1.1.1.23). Genes: hisD (DB891_10110, A0A2U1JVM6)
  L-histidinol + 2 NAD(+) + H2O = L-histidine + 2 NADH + 3 H(+) [RHEA:20641]

Pathway: L-histidine biosynthesis (amino-acid biosynthesis) in Flavobacterium laiguense.
